Dimethylallyl diphosphate biosynthesis in Saccharopolyspora terrae

Class: Isoprenoid biosynthesis. Proteins placed by automatic annotation (unreviewed entries).

Sub-pathway: dimethylallyl diphosphate from (2E)-4-hydroxy-3-methylbutenyl diphosphate
Step 1 of 1: 4-hydroxy-3-methylbut-2-enyl diphosphate reductase (EC 1.17.7.4). Genes: ispH (E1181_11750, A0A4R4VRE4), ispH (E1181_28540, A0A4V2Y9I0)
  dimethylallyl diphosphate + 2 oxidized [2Fe-2S]-[ferredoxin] + H2O = (2E)-4-hydroxy-3-methylbut-2-enyl diphosphate + 2 reduced [2Fe-2S]-[ferredoxin] + 2 H(+) [RHEA:24825]
  isopentenyl diphosphate + 2 oxidized [2Fe-2S]-[ferredoxin] + H2O = (2E)-4-hydroxy-3-methylbut-2-enyl diphosphate + 2 reduced [2Fe-2S]-[ferredoxin] + 2 H(+) [RHEA:24488]

Sub-pathway: dimethylallyl diphosphate from isopentenyl diphosphate
Step 1 of 1: isopentenyl-diphosphate Delta-isomerase (EC 5.3.3.2). Genes: idi (E1181_16250, A0A4R4VHB3)
  isopentenyl diphosphate = dimethylallyl diphosphate [RHEA:23284]
